# Nitrotoluene degradation - Pengzhenrongella sicca
KEGG pathway psic00633
Organism: Pengzhenrongella sicca (Prokaryotes > Bacteria > Actinomycetota > Pengzhenrongella)
Genes are placed on KEGG's reference pathway by orthology. The organism may not use every step.
Class: Metabolism > Xenobiotics biodegradation and metabolism

Reactions:
* Trinitrotoluene => 4-Hydroxylamino-2,6-dinitrotoluene. Trinitrotoluene + 2 NADPH + 2 H+ <=> 4-Hydroxylamino-2,6-dinitrotoluene + 2 NADP+ + H2O (R08014, EC 1.-.-.-). Catalysed by N-ethylmaleimide reductase: J4E96_19800.
* Trinitrotoluene => 4-Hydroxylamino-2,6-dinitrotoluene. Trinitrotoluene + 2 NADH + 2 H+ <=> 4-Hydroxylamino-2,6-dinitrotoluene + 2 NAD+ + H2O (R08017, EC 1.-.-.-). Catalysed by N-ethylmaleimide reductase: J4E96_19800.
* Trinitrotoluene => 2-Hydroxylamino-4,6-dinitrotoluene. Trinitrotoluene + 2 NADH + 2 H+ <=> 2-Hydroxylamino-4,6-dinitrotoluene + 2 NAD+ + H2O (R08042, EC 1.-.-.-). Catalysed by N-ethylmaleimide reductase: J4E96_19800.
